Organism: Sulfurovum lithotrophicum. Proteins placed by automatic annotation (unreviewed entries).

Member: phosphatidylglycerol--prolipoprotein diacylglyceryl transferase (EC 2.5.1.145). Genes: lgt (YH65_01700, A0A7U4LZX1)
  L-cysteinyl-[prolipoprotein] + a 1,2-diacyl-sn-glycero-3-phospho-(1'-sn-glycerol) = an S-1,2-diacyl-sn-glyceryl-L-cysteinyl-[prolipoprotein] + sn-glycerol 1-phosphate + H(+) [RHEA:56712]

Pathway: lipoprotein biosynthesis (diacylglyceryl transfer) (protein modification) in Sulfurovum lithotrophicum.
